# Lipid metabolism > glycerolipid biosynthesis > triacylglycerol > acyl-CoA:diacylglycerol acyltransferase activities

Organism: Asparagus officinalis
Source: MapMan bin assignment (PLAZA 5.0)

Lipid metabolism > glycerolipid biosynthesis > triacylglycerol > acyl-CoA:diacylglycerol acyltransferase activities > acyl-CoA:diacylglycerol acyltransferase (DGAT1) (1):
- evm.TU.AsparagusV1_01.2394.V1.1

Lipid metabolism > glycerolipid biosynthesis > triacylglycerol > acyl-CoA:diacylglycerol acyltransferase activities > acyl-CoA:diacylglycerol acyltransferase (DGAT2) (4):
evm.TU.AsparagusV1_08.2641.V1.1, evm.TU.AsparagusV1_04.1366.V1.1, evm.TU.AsparagusV1_05.1539.V1.1, evm.TU.AsparagusV1_01.3373.V1.1

Lipid metabolism > glycerolipid biosynthesis > triacylglycerol > acyl-CoA:diacylglycerol acyltransferase activities > cytosolic acyl-CoA:diacylglycerol acyltransferase (DGAT3) (1):
- evm.TU.AsparagusV1_07.1139.V1.1

Identifier: 5.2.3.1
Parent bin: Lipid metabolism > glycerolipid biosynthesis > triacylglycerol
Child terms with annotated genes: Lipid metabolism > glycerolipid biosynthesis > triacylglycerol > acyl-CoA:diacylglycerol acyltransferase activities > acyl-CoA:diacylglycerol acyltransferase (DGAT1) (1); Lipid metabolism > glycerolipid biosynthesis > triacylglycerol > acyl-CoA:diacylglycerol acyltransferase activities > acyl-CoA:diacylglycerol acyltransferase (DGAT2) (4); Lipid metabolism > glycerolipid biosynthesis > triacylglycerol > acyl-CoA:diacylglycerol acyltransferase activities > cytosolic acyl-CoA:diacylglycerol acyltransferase (DGAT3) (1)
